Entner-Doudoroff pathway in Acinetobacter apis

Class: Carbohydrate metabolism. Proteins placed by automatic annotation (unreviewed entries).

Member: phosphogluconate dehydratase (EC 4.2.1.12). Genes: edd (SAMN05444584_0995, A0A217EEY2)
  6-phospho-D-gluconate = 2-dehydro-3-deoxy-6-phospho-D-gluconate + H2O [RHEA:17277]
